Protein homeostasis > proteolysis > cysteine-type peptidase activities > C97-class peptidase (PPPDE)
Solanum lycopersicum, MapMan bin assignment (MapMan store resource 539)

Identifier: 19.4.1.7
Parent bin: Protein homeostasis > proteolysis > cysteine-type peptidase activities

Genes assigned to this bin (10):
- LOC101265568 (deSI-like protein At4g17486)
- Solyc04g080030
- LOC101259258 (deSI-like protein At4g17486)
- LOC101244056 (deSI-like protein At4g17486)
- LOC101243834 (PPPDE putative thiol peptidase family protein)
- LOC101266906 (uncharacterized LOC101266906)
- LOC101267691 (deSI-like protein At4g17486)
- LOC101244066 (PPPDE putative thiol peptidase-like protein)
- LOC101257806 (uncharacterized LOC101257806)
- LOC101248067 (deSI-like protein At4g17486)
